One subsystem of Gut microbiome atlas model msp_1527, a genome-scale metabolic model of unclassified Lachnospiraceae (metagenomic species pangenome msp_1527): 14 reactions.
The model file names no subsystems; reactions are grouped by the subsystem or pathway that their identifiers have in BiGG, VMH, KEGG or MetaCyc, so a group may be only a fragment of its pathway.

1. 2-Hydroxybutane-1,2,4-tricarboxylate 2-oxoglutarate-lyase, EC 2.3.3.14, 4.1.3.21
   H2O + Acetyl-CoA + 2-Oxoglutarate => CoA + H+ + Homocitrate  (cytosol)

2. L-2-Aminoadipate:2-oxoglutarate aminotransferase, EC 2.6.1.39
   2-Oxoglutarate + L-2-Aminoadipate <=> L-Glutamate + 2-Oxoadipate  (cytosol)

3. Acetyl-L,L-diaminopimelate aminotransferase, EC 2.6.1.-
   2-Oxoglutarate + N-acetyl-LL-2,6-diaminopimelate <=> L-Glutamate + L-2-Acetamido-6-oxopimelate  (cytosol)

4. N-Succinyl-L-2,6-diaminoheptanedioate:2-ocoglytarate, EC 2.6.1.17
   2-Oxoglutarate + N-Succinyl-L-2,6-diaminopimelate <=> L-Glutamate + N-Succinyl-L-2-amino-6-oxopimelate  (cytosol)

5. Acetyl-CoA:L-2,3,4,5-tetrahydrodipicolinate N2-acetyltransferase, EC 2.3.1.89
   H2O + Acetyl-CoA + tetrahydrodipicolinate <=> CoA + L-2-Acetamido-6-oxopimelate  (cytosol)

6. N6-Acetyl-LL-2,6-diaminoheptanedioate amidohydrolase, EC 3.5.1.47
   H2O + N-acetyl-LL-2,6-diaminopimelate => Acetate + LL-2,6-Diaminopimelate  (cytosol)

7. LL-2,6-Diaminoheptanedioate 2-epimerase, EC 5.1.1.7
   LL-2,6-Diaminopimelate <=> meso-2,6-Diaminopimelate  (cytosol)

8. meso-2,6-Diaminoheptanedioate carboxy-lyase, EC 4.1.1.20
   H+ + meso-2,6-Diaminopimelate => CO2 + L-Lysine  (cytosol)

9. N6-(L-1,3-Dicarboxypropyl)-L-lysine:NAD+ oxidoreductase, EC 1.5.1.7
   NADH + 2-Oxoglutarate + L-Lysine + H+ => H2O + NAD + Saccharopine  (cytosol)

10. UDP-N-acetylmuramoyl-L-alanyl-D-glutamate:meso-2,6-, EC 6.3.2.13
   ATP + meso-2,6-Diaminopimelate + UDP-N-acetylmuramoyl-L-alanyl-D-glutamate => ADP + Phosphate + H+ + UDP-N-acetylmuramoyl-L-alanyl-D-gamma-glutamyl-meso-2-6-diaminopimelate  (cytosol)

11. UDP-N-acetylmuramoyl-L-alanyl-D-glutamyl-meso-2,6-, EC 6.3.2.10, 6.3.2.15
   ATP + Ala-Ala + UDP-N-acetylmuramoyl-L-alanyl-D-gamma-glutamyl-meso-2-6-diaminopimelate => ADP + Phosphate + H+ + UDP-N-acetylmuramoyl-L-alanyl-D-glutamyl-6-carboxy-L-lysyl-D-alanyl- D-alanine  (cytosol)

12. LL-2,6-diaminoheptanedioate:2-oxoglutarate aminotransferase, EC 2.6.1.83
   2-Oxoglutarate + LL-2,6-Diaminopimelate => H2O + L-Glutamate + H+ + tetrahydrodipicolinate  (cytosol)

13. 2,3,4,5-Tetrahydrodipicolinate:NAD+ oxidoreductase, EC 1.3.1.26
   NAD + tetrahydrodipicolinate <=> NADH + H+ + Dihydrodipicolinate  (cytosol)

14. 2,3,4,5-Tetrahydrodipicolinate:NADP+ oxidoreductase, EC 1.3.1.26
   NADP + tetrahydrodipicolinate <=> NADPH + H+ + Dihydrodipicolinate  (cytosol)

Subsystem: Lysine biosynthesis